A KEGG organism pathway
Organism: Thiohalobacter sp. COW1 (Prokaryotes > Bacteria > other Gammaproteobacteria > Thiohalobacter)
Genes are placed on KEGG's reference pathway by orthology. The organism may not use every step.
Only part of this genome's gene assignments is listed here.

Reaction sequence 1:
1) L-Glutamate => L-Glutamyl 5-phosphate. ATP + L-Glutamate <=> ADP + L-Glutamyl 5-phosphate (R00239, EC 2.7.2.11). Catalysed by glutamate 5-kinase: proB (TspCOW1_17570).
2) L-Glutamyl 5-phosphate => L-Glutamate 5-semialdehyde. L-Glutamate 5-semialdehyde + Orthophosphate + NADP+ <=> L-Glutamyl 5-phosphate + NADPH + H+ (R03313, EC 1.2.1.41). Catalysed by glutamate-5-semialdehyde dehydrogenase: proA (TspCOW1_16680).
3) L-Glutamate 5-semialdehyde <=> (S)-1-Pyrroline-5-carboxylate. L-Glutamate 5-semialdehyde <=> (S)-1-Pyrroline-5-carboxylate + H2O (R03314). Non-enzymatic.
4) (S)-1-Pyrroline-5-carboxylate <=> L-Proline. L-Proline + NADP+ <=> (S)-1-Pyrroline-5-carboxylate + NADPH + H+ (R01251, EC 1.5.1.2). Catalysed by pyrroline-5-carboxylate reductase: proC (TspCOW1_27750).

Reaction sequence 2 (genes listed for only part of it):
1) L-Arginine => Agmatine. L-Arginine <=> Agmatine + CO2 (R00566, EC 4.1.1.19). Catalysed by arginine decarboxylase: speA (TspCOW1_26170).
2) Agmatine => Putrescine. Reaction R01157.
3) New starting compound: S-Adenosyl-L-methionine => S-Adenosylmethioninamine. S-Adenosyl-L-methionine + H+ <=> S-Adenosylmethioninamine + CO2 (R00178, EC 4.1.1.50). Catalysed by S-adenosylmethionine decarboxylase: speD (TspCOW1_13700), TspCOW1_28630.
4) S-Adenosylmethioninamine + Putrescine => Spermidine. S-Adenosylmethioninamine + Putrescine <=> 5'-Methylthioadenosine + Spermidine (R01920, EC 2.5.1.16). Catalysed by spermidine synthase: speE_1 (TspCOW1_18240), speE_2 (TspCOW1_26160).

Further reactions:
* (S)-1-Pyrroline-5-carboxylate <=> L-Proline. L-Proline + NAD+ <=> (S)-1-Pyrroline-5-carboxylate + NADH + H+ (R01248, EC 1.5.1.2). Catalysed by pyrroline-5-carboxylate reductase: proC.
* N-Carbamoylputrescine => Putrescine. N-Carbamoylputrescine + H2O <=> Putrescine + CO2 + Ammonia (R01152, EC 3.5.1.53). Catalysed by N-carbamoylputrescine amidase: TspCOW1_08530.
* N-Methylhydantoin <=> N-Carbamoylsarcosine. ATP + N-Methylhydantoin + 2 H2O <=> ADP + Orthophosphate + N-Carbamoylsarcosine (R03187, EC 3.5.2.14). Catalysed by N-methylhydantoinase A: hyuA (TspCOW1_27560); N-methylhydantoinase B: hyuB (TspCOW1_32690).
* L-1-Pyrroline-3-hydroxy-5-carboxylate => Hydroxyproline. Hydroxyproline + NAD+ <=> L-1-Pyrroline-3-hydroxy-5-carboxylate + NADH + H+ (R03291, EC 1.5.1.2). Catalysed by pyrroline-5-carboxylate reductase: proC.
* L-1-Pyrroline-3-hydroxy-5-carboxylate => Hydroxyproline. Hydroxyproline + NADP+ <=> L-1-Pyrroline-3-hydroxy-5-carboxylate + NADPH + H+ (R03293, EC 1.5.1.2). Catalysed by pyrroline-5-carboxylate reductase: proC.
* L-erythro-4-Hydroxyglutamate => (4R)-4-Hydroxy-2-oxoglutarate. L-erythro-4-Hydroxyglutamate + 2-Oxoglutarate <=> (4R)-4-Hydroxy-2-oxoglutarate + L-Glutamate (R05052, EC 2.6.1.1). Catalysed by aspartate aminotransferase: aspC (TspCOW1_04880).
* L-erythro-4-Hydroxyglutamate => (4R)-4-Hydroxy-2-oxoglutarate. D-Aspartate + (4R)-4-Hydroxy-2-oxoglutarate <=> Oxaloacetate + L-erythro-4-Hydroxyglutamate (R05053, EC 2.6.1.21). Catalysed by D-alanine transaminase: TspCOW1_29380.
* Peptide => L-Proline. Peptide + H2O <=> L-Proline + Peptide (R00135, EC 3.4.11.5). Catalysed by proline iminopeptidase: TspCOW1_24030.

Name of this pathway: Arginine and proline metabolism - Thiohalobacter sp. COW1
KEGG pathway thic00330
Class: Metabolism > Amino acid metabolism

Modules complete in this genome:
* Proline biosynthesis, glutamate => proline (M00015)
